Histidine biosynthesis in Runella slithyformis DSM 19594

Genome GCF_000218895.1 (Bacteroidota); 11 of 11 orthologous groups present.

- PrsA, Phosphoribosylpyrophosphate synthetase (COG0462; EC 2.7.6.1): RUNSL_RS23420 (WP_013930388.1, 314 aa)
  D-ribose 5-phosphate + ATP = 5-phospho-alpha-D-ribose 1-diphosphate + AMP + H(+)
- HisG, ATP phosphoribosyltransferase (COG0040; EC 2.4.2.17): RUNSL_RS18640 (WP_013929470.1, 284 aa)
  1-(5-phospho-beta-D-ribosyl)-ATP + diphosphate = 5-phospho-alpha-D-ribose 1-diphosphate + ATP
- HisI2, Phosphoribosyl-ATP pyrophosphohydrolase (COG0140; EC 3.6.1.31): RUNSL_RS04145 (WP_013926591.1, 199 aa)
  1-(5-phospho-beta-D-ribosyl)-ATP + H2O = 1-(5-phospho-beta-D-ribosyl)-5'-AMP + diphosphate + H(+)
- HisI1, Phosphoribosyl-AMP cyclohydrolase (COG0139; EC 3.5.4.19): RUNSL_RS04145 (WP_013926591.1, 199 aa)
  1-(5-phospho-beta-D-ribosyl)-5'-AMP + H2O = 1-(5-phospho-beta-D-ribosyl)-5-[(5-phospho-beta-D-ribosylamino)methylideneamino]imidazole-4-carboxamide
- HisA, Phosphoribosylformimino-5-aminoimidazole carboxamide ribonucleotide (ProFAR) isomerase (COG0106; EC 5.3.1.16): RUNSL_RS10060 (WP_013927762.1, 241 aa)
  1-(5-phospho-beta-D-ribosyl)-5-[(5-phospho-beta-D-ribosylamino)methylideneamino]imidazole-4-carboxamide = 5-[(5-phospho-1-deoxy-D-ribulos-1-ylimino)methylamino]-1-(5-phospho-beta-D-ribosyl)imidazole-4-carboxamide
- HisF, Imidazole glycerol-phosphate, synthase subunit (COG0107; EC 4.3.2.10): RUNSL_RS11350 (WP_013928024.1, 276 aa), RUNSL_RS19340 (WP_013929606.1, 252 aa)
  5-[(5-phospho-1-deoxy-D-ribulos-1-ylimino)methylamino]-1-(5-phospho-beta-D-ribosyl)imidazole-4-carboxamide + L-glutamine = D-erythro-1-(imidazol-4-yl)glycerol 3-phosphate + 5-amino-1-(5-phospho-beta-D-ribosyl)imidazole-4-carboxamide + L-glutamate + H(+)
- HisH, Imidazole glycerol-phosphate synthase, glutamine amidotransferase subunit (COG0118; EC 4.3.2.10): RUNSL_RS10000 (WP_013927751.1, 195 aa), RUNSL_RS19345 (WP_013929607.1, 207 aa)
  5-[(5-phospho-1-deoxy-D-ribulos-1-ylimino)methylamino]-1-(5-phospho-beta-D-ribosyl)imidazole-4-carboxamide + L-glutamine = D-erythro-1-(imidazol-4-yl)glycerol 3-phosphate + 5-amino-1-(5-phospho-beta-D-ribosyl)imidazole-4-carboxamide + L-glutamate + H(+)
- HisB2, Imidazole glycerol-phosphate dehydratase (COG0131; EC 4.2.1.19): RUNSL_RS27380 (WP_013931135.1, 373 aa)
  D-erythro-1-(imidazol-4-yl)glycerol 3-phosphate = 3-(imidazol-4-yl)-2-oxopropyl phosphate + H2O
- HisB1/GmhB, Histidinol phosphatase, HAD superfamily (COG0241; EC 3.1.3.15): RUNSL_RS18320 (WP_013929399.1, 171 aa), RUNSL_RS27380 (WP_013931135.1, 373 aa)
  L-histidinol phosphate + H2O = L-histidinol + phosphate
- HIS2, Histidinol phosphatase, PHP family (COG1387; EC 3.1.3.15): RUNSL_RS00255 (WP_013925834.1, 590 aa), RUNSL_RS10790 (WP_013927912.1, 294 aa)
  L-histidinol phosphate + H2O = L-histidinol + phosphate
- HisD, Histidinol dehydrogenase (COG0141; EC 1.1.1.23): RUNSL_RS02395 (WP_013926247.1, 429 aa), RUNSL_RS18645 (WP_013929471.1, 422 aa)
  L-histidinol + 2 NAD(+) + H2O = L-histidine + 2 NADH + 3 H(+)
